Lbp
Organism: Rattus norvegicus (translated from human by orthology)
Evidence: text mining, prediction, high-throughput screens or automatic expansion of pathway diagrams; not curated as such by hand
Identifier: A0A8I6AMU5

Text-mined or predicted regulation:
- A6IPW7 induces transcription of Lbp [ExTRI; PMID 21195129]
- Nr5a1 (Steroidogenic factor 1) induces transcription of Lbp [ExTRI; PMID 21195129]
- Transcription factors without a cited paper, each regulates transcription of Lbp: A0A8I5ZMQ8, Egr1, Esr1, Fos, Hnf4a [PAZAR, DoRothEA confidence D]; Rad21 [ENCODE-proximal]; Smad1 [RegNetwork, TRED, DoRothEA confidence D]